# Cell cycle organisation > cytokinesis > phragmoplast disassembly > Katanin ATP-dependent microtubule severing complex > regulatory component

Organism: Cardamine hirsuta
Source: MapMan bin assignment (PLAZA 5.0)

Genes assigned to this bin (4):
CARHR011360 CARHR051460 CARHR190080 CARHR204650

Identifier: 13.4.4.2.2
Parent bin: Cell cycle organisation > cytokinesis > phragmoplast disassembly > Katanin ATP-dependent microtubule severing complex
